ABC transporters in Saccharomyces eubayanus
Subsystem of ecModel (Yeast-Species-GEMs, ec_Saccharomyces_eubayanus_GEM), a genome-scale metabolic model of Saccharomyces eubayanus. It holds 10 reactions and 2 genes.

1. fatty acyl-CoA transport via ABC system (C12:0)
   ATP [cytoplasm] + H2O [cytoplasm] + lauroyl-CoA [cytoplasm] → ADP [cytoplasm] + H+ [cytoplasm] + lauroyl-CoA [peroxisome] + phosphate [cytoplasm]
   Genes: A0A0L8RFD6_SACEU and A0A0L8RAG0_SACEU

2. fatty acyl-CoA transport via ABC system (C14:0)
   ATP [cytoplasm] + H2O [cytoplasm] + myristoyl-CoA [cytoplasm] → ADP [cytoplasm] + H+ [cytoplasm] + myristoyl-CoA [peroxisome] + phosphate [cytoplasm]
   Genes: A0A0L8RFD6_SACEU and A0A0L8RAG0_SACEU

3. fatty acyl-CoA transport via ABC system (C16:0)
   ATP [cytoplasm] + H2O [cytoplasm] + palmitoyl-CoA [cytoplasm] → ADP [cytoplasm] + H+ [cytoplasm] + palmitoyl-CoA [peroxisome] + phosphate [cytoplasm]
   Genes: A0A0L8RFD6_SACEU and A0A0L8RAG0_SACEU

4. fatty acyl-CoA transport via ABC system (C16:1)
   ATP [cytoplasm] + H2O [cytoplasm] + palmitoleoyl-CoA(4-) [cytoplasm] → ADP [cytoplasm] + H+ [cytoplasm] + phosphate [cytoplasm] + palmitoleoyl-CoA(4-) [peroxisome]
   Genes: A0A0L8RFD6_SACEU and A0A0L8RAG0_SACEU

5. fatty acyl-CoA transport via ABC system (C18:0)
   ATP [cytoplasm] + H2O [cytoplasm] + stearoyl-CoA [cytoplasm] → ADP [cytoplasm] + H+ [cytoplasm] + phosphate [cytoplasm] + stearoyl-CoA [peroxisome]
   Genes: A0A0L8RFD6_SACEU and A0A0L8RAG0_SACEU

6. fatty acyl-CoA transport via ABC system (C18:1)
   ATP [cytoplasm] + H2O [cytoplasm] + oleoyl-CoA [cytoplasm] → ADP [cytoplasm] + H+ [cytoplasm] + oleoyl-CoA [peroxisome] + phosphate [cytoplasm]
   Genes: A0A0L8RFD6_SACEU and A0A0L8RAG0_SACEU

7. fatty acyl-CoA transport via ABC system (C20:0)
   ATP [cytoplasm] + H2O [cytoplasm] + icosanoyl-CoA [cytoplasm] → ADP [cytoplasm] + H+ [cytoplasm] + phosphate [cytoplasm] + icosanoyl-CoA [peroxisome]
   Genes: A0A0L8RFD6_SACEU and A0A0L8RAG0_SACEU

8. fatty acyl-CoA transport via ABC system (C22:0)
   ATP [cytoplasm] + H2O [cytoplasm] + docosanoyl-CoA [cytoplasm] → ADP [cytoplasm] + H+ [cytoplasm] + phosphate [cytoplasm] + docosanoyl-CoA [peroxisome]
   Genes: A0A0L8RFD6_SACEU and A0A0L8RAG0_SACEU

9. fatty acyl-CoA transport via ABC system (C24:0)
   ATP [cytoplasm] + H2O [cytoplasm] + tetracosanoyl-CoA [cytoplasm] → ADP [cytoplasm] + H+ [cytoplasm] + phosphate [cytoplasm] + tetracosanoyl-CoA [peroxisome]
   Genes: A0A0L8RFD6_SACEU and A0A0L8RAG0_SACEU

10. fatty acyl-CoA transport via ABC system (C26:0)
   ATP [cytoplasm] + H2O [cytoplasm] + hexacosanoyl-CoA [cytoplasm] → ADP [cytoplasm] + H+ [cytoplasm] + hexacosanoyl-CoA [peroxisome] + phosphate [cytoplasm]
   Genes: A0A0L8RFD6_SACEU and A0A0L8RAG0_SACEU